Pathway: Nucleotide excision repair - Streptomyces mirabilis
KEGG pathway smib03420
Organism: Streptomyces mirabilis (Prokaryotes > Bacteria > Actinomycetota > Streptomyces)
The steps and any description are KEGG's general ones. This genome's genes are matched to them by orthology.
Only part of this genome's gene assignments is listed here.
Class: Genetic Information Processing > Replication and repair

Genes:
  ligA (SMIR_10125): NAD-dependent DNA ligase LigA [K01972; EC 6.5.1.2]
  ligA (SMIR_34925): NAD-dependent DNA ligase LigA [K01972; EC 6.5.1.2]
  ligA (SMIR_41660): NAD-dependent DNA ligase LigA [K01972; EC 6.5.1.2]
  polA (SMIR_29075): DNA polymerase I [K02335; EC 2.7.7.7]
  SMIR_11825: ATP-dependent DNA helicase UvrD2 [K03657; EC 5.6.2.4]
  SMIR_11845: ATP-dependent helicase [K03657; EC 5.6.2.4]
  pcrA (SMIR_14025): DNA helicase PcrA [K03657; EC 5.6.2.4]
  uvrA (SMIR_02065): (GenBank) excinuclease ABC subunit UvrA [K03701]
  uvrA (SMIR_29400): (GenBank) excinuclease ABC subunit UvrA [K03701]
  uvrB (SMIR_29340): (GenBank) excinuclease ABC subunit UvrB [K03702]
  uvrC (SMIR_29425): (GenBank) excinuclease ABC subunit UvrC [K03703]
  mfd (SMIR_22360): (GenBank) transcription-repair coupling factor [K03723; EC 5.6.2.4]
  SMIR_20725: DEAD/DEAH box helicase [K10843; EC 5.6.2.4]
